# Fc gamma R-mediated phagocytosis - Rhinopithecus bieti (black snub-nosed monkey)
KEGG pathway rbb04666
Organism: Rhinopithecus bieti (black snub-nosed monkey) (Eukaryotes > Animals > Mammals > Primates)
Projected from a reference pathway through KEGG orthologs, so not all of it need apply to this organism.
Class: Organismal Systems > Immune system

Interactions and regulation (reference wiring, genes placed by orthology):
  PTPRC activates HCK/LYN by dephosphorylation.
  HCK/LYN activates FCGR1A, FCGR2A, 108542585 [FCGR3] and GAB2 by phosphorylation.
  GAB2 binds PIK3CA group (PIK3CA, PIK3CD, PIK3CB, PIK3R2, PIK3R3, PIK3R1).
  PIK3CA group activates PLCG1/PLCG2 by binding.
  PIK3CA group indirectly activates the complex of DNM2/108522812 [DNM2] + AMPH/BIN1.
  PIK3CA group activates Phosphatidylinositol-3,4,5-trisphosphate.
  Phosphatidylinositol-3,4,5-trisphosphate binds PLCG1/PLCG2.
  Phosphatidylinositol-3,4,5-trisphosphate activates PLD2/PLD1 and AKT3/AKT1/AKT2.
  Phosphatidylinositol-3,4,5-trisphosphate indirectly activates MYO10.
  AKT3/AKT1/AKT2 activates RPS6KB2/RPS6KB1.
  PLCG1/PLCG2 activates D-myo-Inositol 1,4,5-trisphosphate and Diacylglycerol.
  Diacylglycerol activates PRKCD/PRKCE.
  PRKCD/PRKCE inhibits MARCKSL1 by phosphorylation.
  PRKCD/PRKCE activates RAF1 and PLA2G6.
  RAF1 activates MAP2K1 by phosphorylation.
  MAP2K1 activates MAPK3/MAPK1 by phosphorylation.
  MAPK3/MAPK1 activates PLA2G4F group (PLA2G4F, PLA2G4A, PLA2G4C, PLA2G4D, PLA2G4E, PLA2G4B).
  PLA2G4F group activates Arachidonate.
  PLA2G6 activates Arachidonate.
  PLD2/PLD1 activates SPHK2/SPHK1.
  PLD2/PLD1 activates Phosphatidate.
  Phosphatidate activates PIP5K1C group (PIP5K1C, PIP5K1B, PIP5K1A, 108512122 [PIP5K]) and PLPP1/PLPP2/PLPP3.
  PLPP1/PLPP2/PLPP3 activates Diacylglycerol.
  PIP5K1C group activates 1-Phosphatidyl-D-myo-inositol 4,5-bisphosphate.
  1-Phosphatidyl-D-myo-inositol 4,5-bisphosphate binds SCIN/GSN (indirect effect).
  1-Phosphatidyl-D-myo-inositol 4,5-bisphosphate activates WAS.
  WAS activates ACTR2 group (ACTR2, ACTR3B, ARPC5, ARPC5L, ARPC4, ARPC3, ARPC1B, ARPC2, 108516960 [ACTR3], 108530360 [ARPC3]).
  SPHK2/SPHK1 activates Sphingosine 1-phosphate.
  108542585 [FCGR3] binds SYK/108516810 [SYK].
  108542585 [FCGR3] binds CRK/CRKL (indirect effect).
  SYK/108516810 [SYK] activates PIK3CA group and PLCG1/PLCG2 by phosphorylation.
  SYK/108516810 [SYK] indirectly activates PLD2/PLD1, ARF6 and VAV2/VAV1/108522647 [VAV].
  ARF6 activates PLD2/PLD1 and PIP5K1C group.
  VAV2/VAV1/108522647 [VAV] activates RAC1/RAC2/108515883 [RAC1].
  VAV2/VAV1/108522647 [VAV] indirectly activates CDC42.
  CDC42 activates the complex of WAS + VASP.
  RAC1/RAC2/108515883 [RAC1] activates PIP5K1C group and PAK1.
  RAC1/RAC2/108515883 [RAC1] indirectly activates WASF1/WASF2/WASF3 and ARF6.
  WASF1/WASF2/WASF3 activates ACTR2 group.
  PAK1 activates LIMK1/LIMK2 by phosphorylation.
  LIMK1/LIMK2 inhibits CFL1/CFL2/108532943 [CFL] by phosphorylation.
  CRK/CRKL activates DOCK1 by binding.
  DOCK1 activates RAC1/RAC2/108515883 [RAC1].
  FCGR2A binds SYK/108516810 [SYK].
  FCGR2A binds CRK/CRKL (indirect effect).
  FCGR1A binds SYK/108516810 [SYK].
  FCGR1A binds CRK/CRKL (indirect effect).
  FCGR2B binds INPP5D/INPPL1.
  LAT binds PIK3CA group.
  108511997 [IGH] group (108511997 [IGH], 108512001 [IGH], 108519975 [IGH], 108519976 [IGH], 108519983 [IGH], 108519992 [IGH], 108520828 [IGH], 108522153 [IGH], 108524775 [IGH]) activates FCGR1A, FCGR2A and 108542585 [FCGR3] by binding.
  Calcium cation activates PRKCA/PRKCB/PRKCG and SCIN/GSN.
  PRKCA/PRKCB/PRKCG activates PLA2G6 and NCF1.
  ASAP2/ASAP1/ASAP3 activates ARF6.

Genes:
  108512122: phosphatidylinositol 4-phosphate 5-kinase type-1 gamma isoform X1 [K00889; EC 2.7.1.68]
  PIP5K1C (108512667): phosphatidylinositol 4-phosphate 5-kinase type-1 gamma isoform X1 [K00889; EC 2.7.1.68]
  PIP5K1B (108530266): phosphatidylinositol 4-phosphate 5-kinase type-1 beta isoform X1 [K00889; EC 2.7.1.68]
  PIP5K1A (108533237): phosphatidylinositol 4-phosphate 5-kinase type-1 alpha isoform X1 [K00889; EC 2.7.1.68]
  PIK3CA (108532960): LOW QUALITY PROTEIN: phosphatidylinositol 4,5-bisphosphate 3-kinase catalytic subunit alpha isoform [K00922; EC 2.7.1.153]
  PIK3CD (108539355): phosphatidylinositol 4,5-bisphosphate 3-kinase catalytic subunit delta isoform isoform X1 [K00922; EC 2.7.1.153]
  PIK3CB (108544591): LOW QUALITY PROTEIN: phosphatidylinositol 4,5-bisphosphate 3-kinase catalytic subunit beta isoform [K00922; EC 2.7.1.153]
  PLPP1 (108530983): phospholipid phosphatase 1 isoform X1 [K01080; EC 3.1.3.4, 3.1.3.113, 3.1.3.114, 3.1.3.115]
  PLPP2 (108531774): phospholipid phosphatase 2 [K01080; EC 3.1.3.4, 3.1.3.113, 3.1.3.114, 3.1.3.115]
  PLPP3 (108532937): phospholipid phosphatase 3 [K01080; EC 3.1.3.4, 3.1.3.113, 3.1.3.114, 3.1.3.115]
  PLD2 (108524801): phospholipase D2 [K01115; EC 3.1.4.4]
  PLD1 (108540404): phospholipase D1 [K01115; EC 3.1.4.4]
  PLCG1 (108519825): 1-phosphatidylinositol 4,5-bisphosphate phosphodiesterase gamma-1 isoform X1 [K01116; EC 3.1.4.11]
  PIK3R2 (108534276): phosphatidylinositol 3-kinase regulatory subunit beta [K02649]
  PIK3R3 (108535636): phosphatidylinositol 3-kinase regulatory subunit gamma isoform X1 [K02649]
  PIK3R1 (108541175): phosphatidylinositol 3-kinase regulatory subunit alpha isoform X1 [K02649]
  PRKCA (108517746): protein kinase C alpha type [K02677; EC 2.7.11.13]
  INPP5D (108520096): LOW QUALITY PROTEIN: phosphatidylinositol 3,4,5-trisphosphate 5-phosphatase 1 [K03084; EC 3.1.3.86]
  RAF1 (108517986): RAF proto-oncogene serine/threonine-protein kinase isoform X1 [K04366; EC 2.7.11.1]
  MAP2K1 (108514672): dual specificity mitogen-activated protein kinase kinase 1 [K04368; EC 2.7.12.2]
  MAPK3 (108523695): mitogen-activated protein kinase 3 isoform X1 [K04371; EC 2.7.11.24]
  MAPK1 (108536070): mitogen-activated protein kinase 1 [K04371; EC 2.7.11.24]
  108515883: ras-related C3 botulinum toxin substrate 1-like isoform X1 [K04392]
  RAC1 (108523982): ras-related C3 botulinum toxin substrate 1 [K04392]
  CDC42 (108538451): cell division control protein 42 homolog isoform X1 [K04393]
  PAK1 (108543210): serine/threonine-protein kinase PAK 1 isoform X1 [K04409; EC 2.7.11.1]
  CRK (108524318): adapter molecule crk isoform X1 [K04438]
  CRKL (108536084): crk-like protein [K04438]
  AKT3 (108512498): RAC-gamma serine/threonine-protein kinase [K04456; EC 2.7.11.1]
  AKT1 (108521880): LOW QUALITY PROTEIN: RAC-alpha serine/threonine-protein kinase [K04456; EC 2.7.11.1]
  AKT2 (108539069): RAC-beta serine/threonine-protein kinase isoform X1 [K04456; EC 2.7.11.1]
  RPS6KB2 (108518621): ribosomal protein S6 kinase beta-2 isoform X1 [K04688; EC 2.7.11.1]
  RPS6KB1 (108533071): LOW QUALITY PROTEIN: ribosomal protein S6 kinase beta-1 [K04688; EC 2.7.11.1]
  SPHK2 (108523630): sphingosine kinase 2 isoform X1 [K04718; EC 2.7.1.91]
  SPHK1 (108537441): sphingosine kinase 1 isoform X1 [K04718; EC 2.7.1.91]
  VAV2 (108513251): LOW QUALITY PROTEIN: guanine nucleotide exchange factor VAV2 [K05730]
  108522647: guanine nucleotide exchange factor VAV [K05730]
  VAV1 (108534558): proto-oncogene vav isoform X1 [K05730]
  LIMK1 (108526525): LIM domain kinase 1 isoform X1 [K05743; EC 2.7.11.1]
  LIMK2 (108527615): LIM domain kinase 2 isoform X1 [K05744; EC 2.7.11.1]
  WAS (108517463): LOW QUALITY PROTEIN: wiskott-Aldrich syndrome protein [K05747]
  WASF2 (108518185): wiskott-Aldrich syndrome protein family member 2 [K05748]
  WASF1 (108540547): wiskott-Aldrich syndrome protein family member 1 isoform X1 [K05753]
  ARPC5 (108512721): actin-related protein 2/3 complex subunit 5 [K05754]
  ARPC5L (108531367): actin-related protein 2/3 complex subunit 5-like protein [K05754]
  ARPC4 (108534812): actin-related protein 2/3 complex subunit 4 [K05755]
  108530360: actin related protein 2/3 complex, subunit 3 [K05756]
  ARPC3 (108544682): actin-related protein 2/3 complex subunit 3 [K05756]
  ARPC1B (108523680): actin related protein 2/3 complex, subunit 1A/1B [K05757]
  ARPC2 (108541844): actin-related protein 2/3 complex subunit 2 [K05758]
  CFL1 (108518638): cofilin-1 isoform X1 [K05765]
  108532943: LOW QUALITY PROTEIN: cofilin-1-like [K05765]
  CFL2 (108538680): cofilin-2 isoform X1 [K05765]
  SCIN (108526595): adseverin [K05768]
  GSN (108537087): gelsolin isoform X1 [K05768]
  LYN (108521691): tyrosine-protein kinase Lyn isoform X1 [K05854; EC 2.7.10.2]
  108516810: tyrosine-protein kinase SYK-like [K05855; EC 2.7.10.2]
  SYK (108538610): tyrosine-protein kinase SYK [K05855; EC 2.7.10.2]
  PLCG2 (108539491): 1-phosphatidylinositol 4,5-bisphosphate phosphodiesterase gamma-2 isoform X1 [K05859; EC 3.1.4.11]
  PRKCD (108515204): protein kinase C delta type isoform X1 [K06068; EC 2.7.11.13]
  WASF3 (108512939): wiskott-Aldrich syndrome protein family member 3 isoform X1 [K06083]
  VASP (108531097): LOW QUALITY PROTEIN: vasodilator-stimulated phosphoprotein [K06274]
  108542585: LOW QUALITY PROTEIN: low affinity immunoglobulin gamma Fc region receptor III-like [K06463]
  FCGR2A (108542586): low affinity immunoglobulin gamma Fc region receptor II-a isoform X1 [K06472]
  PTPRC (108545083): receptor-type tyrosine-protein phosphatase C [K06478; EC 3.1.3.48]
  FCGR1A (108538696): high affinity immunoglobulin gamma Fc receptor I isoform X1 [K06498]
  108511997: immunoglobulin heavy chain [K06856]
  108512001: immunoglobulin heavy chain [K06856]
  108519975: immunoglobulin heavy chain [K06856]
  108519976: immunoglobulin heavy chain [K06856]
  108519983: immunoglobulin heavy chain [K06856]
  108519992: immunoglobulin heavy chain [K06856]
  108520828: immunoglobulin heavy chain [K06856]
  108522153: immunoglobulin heavy chain [K06856]
  108524775: immunoglobulin heavy chain [K06856]
  LAT (108523693): linker for activation of T-cells family member 1 isoform X1 [K07362]
  RAC2 (108512764): ras-related C3 botulinum toxin substrate 2 [K07860]
  ARF6 (108513680): ADP-ribosylation factor 6 [K07941]
  NCF1 (108513939): LOW QUALITY PROTEIN: neutrophil cytosol factor 1 [K08011]
  GAB2 (108543205): GRB2-associated-binding protein 2 [K08091]
  HCK (108524139): tyrosine-protein kinase HCK [K08893; EC 2.7.10.2]
  ASAP2 (108516246): arf-GAP with SH3 domain, ANK repeat and PH domain-containing protein 2 isoform X1 [K12488]
  ASAP1 (108528634): LOW QUALITY PROTEIN: arf-GAP with SH3 domain, ANK repeat and PH domain-containing protein 1 [K12488]
  ASAP3 (108538447): arf-GAP with SH3 domain, ANK repeat and PH domain-containing protein 3 [K12488]
  MYO10 (108517828): myosin X [K12559]
  FCGR2B (108542588): LOW QUALITY PROTEIN: low affinity immunoglobulin gamma Fc region receptor II-b [K12560]
  AMPH (108526568): amphiphysin isoform X1 [K12562]
  BIN1 (108532998): myc box-dependent-interacting protein 1 isoform X1 [K12562]
  MARCKSL1 (108524016): MARCKS like 1 [K13536]
  DOCK1 (108519578): dedicator of cytokinesis protein 1 isoform X1 [K13708]
  INPPL1 (108543771): LOW QUALITY PROTEIN: phosphatidylinositol 3,4,5-trisphosphate 5-phosphatase 2 [K15909; EC 3.1.3.86]
  PLA2G4F (108517617): cytosolic phospholipase A2 zeta [K16342; EC 3.1.1.4]
  PLA2G4A (108523179): LOW QUALITY PROTEIN: cytosolic phospholipase A2 [K16342; EC 3.1.1.4]
  PLA2G4C (108540165): cytosolic phospholipase A2 gamma [K16342; EC 3.1.1.4]
  PLA2G4D (108544325): cytosolic phospholipase A2 delta [K16342; EC 3.1.1.4]
  PLA2G4E (108544332): cytosolic phospholipase A2 epsilon [K16342; EC 3.1.1.4]
  PLA2G4B (108544335): cytosolic phospholipase A2 beta isoform X1 [K16342; EC 3.1.1.4]
  PLA2G6 (108521470): 85/88 kDa calcium-independent phospholipase A2 isoform X1 [K16343; EC 3.1.1.4]
  ACTR2 (108540803): actin-related protein 2 isoform X1 [K17260]
  PRKCE (108522504): protein kinase C epsilon type isoform X1 [K18050; EC 2.7.11.13]
  108516960: actin-related protein 3-like [K18584]
  ACTR3B (108520763): actin-related protein 3B [K18584]
  PRKCB (108538857): protein kinase C beta type [K19662; EC 2.7.11.13]
  PRKCG (108529452): protein kinase C gamma type [K19663; EC 2.7.11.13]
  108522812: dynamin-2-like [K23484; EC 3.6.5.5]
  DNM2 (108522813): dynamin-2 isoform X1 [K23484; EC 3.6.5.5]
